S-adenosyl-L-methionine cycle II

Organism: Setaria italica
Source: SetariaCyc table of 20230103 (computationally predicted pathway/genome database)

Reaction steps:
1. ATP + L-methionine + H2O => S-adenosyl-L-methionine + phosphate + diphosphate (EC 2.5.1.6; S-ADENMETSYN-RXN)
   enzyme: methionine adenosyltransferase, encoded by Seita.5G030700, Seita.5G154800, Seita.3G053400
   follows step 4
2. S-adenosyl-L-methionine + a demethylated methyl acceptor => S-adenosyl-L-homocysteine + a methylated methyl acceptor + H+ (EC 2.1.1; RXN-7605)
   no enzyme is linked to this step in the database
3. S-adenosyl-L-homocysteine + H2O => L-homocysteine + adenosine (EC 3.3.1.1; ADENOSYLHOMOCYSTEINASE-RXN)
   enzyme: adenosylhomocysteinase, encoded by Seita.1G277600, Seita.6G085800
4. 5-methyltetrahydropteroyl tri-L-glutamate + L-homocysteine => tetrahydropteroyl tri-L-glutamate + L-methionine (EC 2.1.1.14; HOMOCYSMET-RXN)
   enzyme: cobalamin-independent homocysteine transmethylase, encoded by Seita.9G151200, Seita.3G035500

Genes (7): Seita.5G030700, Seita.5G154800, Seita.3G053400, Seita.1G277600, Seita.6G085800, Seita.9G151200, Seita.3G035500

Identifier: PWY-5041
Synonyms: activated methyl cycle; SAM cycle
Pathway class: S-adenosyl-L-methionine Biosynthesis
Evidence in the reference record: computational

Summary (from the reference record of this pathway):
About 20% of methionine is used as a building block of proteins, and the rest of the methionine pool is converted to S-adenosyl-L-methionine (SAM) which is a methyl donor used for many cellular transmethylation reactions. Utilization of the methyl group of SAM is coupled by recycling of the homocysteinyl moiety and regeneration of methionine via the S-adenosyl-L-methionine cycle II (SAM cycle), also known as the activated methyl cycle. Within the SAM cycle, upon donating the methyl group, SAM is converted to S-adenosyl-L-homocysteine (SAH). SAH is then hydrolyzed to homocysteine by SAH hydrolase. The SAH hydrolase reaction is reversible and the equilibrium favors the synthesis of SAH not the hydrolysis of SAH. Thus removal of the hydrolysis products, homocysteine and adenosine, is critical to continual the SAM cycle, which is achieved by metabolizing homocysteine to methione via methione synthase. SAM is then regenerated from methionine to finish the cycle. The pathway is believed to occur universally in many organisms and is located in the cytosol[PMID 15024005]. The SAM cycle was shown to operate in young tea leaves where caffeine biosynthesis also occurs. The methyl group donated by SAM and the adenosine released from SAH were both incorporated to caffeine [PMID 11418110]. The methyl group is used in the three N-methylation steps of caffeine biosynthesis, whereas adenosine is one of the sources of the purine ring of caffeine.
